Transport, periplasmatic in Vibrio rotiferianus DAT722 (part 2 of 2)
Subsystem of AGORA2 Vibrio rotiferianus DAT722, a genome-scale metabolic model of Vibrio rotiferianus DAT722, version 2.01. It holds 306 reactions.

153. glycogen, structure 4 (glycogenin-1,6-{2[1,4-Glc], [1,4-Glc]}) diffusion extracellular to periplasm (GLYGN4tex)
   glycogen, structure 4 (glycogenin-1,6-{2[1,4-Glc], [1,4-Glc]}) [extracellular space] ⇌ glycogen, structure 4 (glycogenin-1,6-{2[1,4-Glc], [1,4-Glc]}) [periplasm]

154. glycogen, structure 5 (glycogenin-2[1,4-Glc]) diffusion extracellular to periplasm (GLYGN5tex)
   glycogen, structure 5 (glycogenin-2[1,4-Glc]) [extracellular space] ⇌ glycogen, structure 5 (glycogenin-2[1,4-Glc]) [periplasm]

155. Glycylleucine diffusion extracellular to periplasm (GLYLEUtex)
   Glycylleucine [extracellular space] ⇌ Glycylleucine [periplasm]

156. Transport of Glycylleucine by the Apical Pept1 Amino Acid Transporters, periplasmatic (GLYLEUPEPT1tcpp)
   Glycylleucine [periplasm] + H+ [periplasm] → Glycylleucine [cytosol] + H+ [cytosol]

157. Glycyl-L-methionine diffusion extracellular to periplasm (GLYMETtex)
   Glycyl-L-methionine [extracellular space] ⇌ Glycyl-L-methionine [periplasm]

158. Glycyl-L-methionine transport via ABC system, periplasmatic (GLYMETabcpp)
   ATP [cytosol] + Glycyl-L-methionine [periplasm] + H2O [cytosol] → ADP [cytosol] + Glycyl-L-methionine [cytosol] + H+ [cytosol] + phosphate [cytosol]

159. Glycylphenylalanine diffusion extracellular to periplasm (GLYPHEtex)
   Glycylphenylalanine [extracellular space] ⇌ Glycylphenylalanine [periplasm]

160. Glycyl-L-phenylalanine transport via ABC system, periplasmatic (GLYPHEabcpp)
   ATP [cytosol] + Glycylphenylalanine [periplasm] + H2O [cytosol] → ADP [cytosol] + Glycylphenylalanine [cytosol] + H+ [cytosol] + phosphate [cytosol]

161. Glycylproline diffusion extracellular to periplasm (GLYPROtex)
   Glycylproline [extracellular space] ⇌ Glycylproline [periplasm]

162. Glycyl-L-proline transport via ABC system, periplasmatic (GLYPROabcpp)
   ATP [cytosol] + Glycylproline [periplasm] + H2O [cytosol] → ADP [cytosol] + Glycylproline [cytosol] + H+ [cytosol] + phosphate [cytosol]

163. Glycyl-L-tyrosine diffusion extracellular to periplasm (GLYTYRtex)
   Glycyl-L-tyrosine [extracellular space] ⇌ Glycyl-L-tyrosine [periplasm]

164. Glycyl-L-tyrosine transport via ABC system, periplasmatic (GLYTYRabcpp)
   ATP [cytosol] + Glycyl-L-tyrosine [periplasm] + H2O [cytosol] → ADP [cytosol] + Glycyl-L-tyrosine [cytosol] + H+ [cytosol] + phosphate [cytosol]

165. Glycine diffusion extracellular to periplasm (GLYtex)
   Glycine [extracellular space] ⇌ Glycine [periplasm]

166. Glycine Reversible Transport via Proton Symport, periplasmatic (GLYt2rpp)
   Glycine [periplasm] + H+ [periplasm] ⇌ Glycine [cytosol] + H+ [cytosol]

167. Water diffusion extracellular to periplasm (H2Otex)
   H2O [extracellular space] ⇌ H2O [periplasm]

168. H2O Transport via Diffusion, periplasmatic (H2Otpp)
   H2O [periplasm] ⇌ H2O [cytosol]

169. Hexadecanoate (n-C16:0) diffusion extracellular to periplasm (HDCAtex)
   Hexadecanoate (n-C16:0) [extracellular space] ⇌ Hexadecanoate (n-C16:0) [periplasm]

170. Hexadecanoate transport via proton symport, periplasmatic (HDCAt2pp)
   H+ [periplasm] + Hexadecanoate (n-C16:0) [periplasm] → H+ [cytosol] + Hexadecanoate (n-C16:0) [cytosol]

171. Mercury (Hg+2) ABC transporter, periplasmatic (HG2abcpp)
   ATP [cytosol] + H2O [cytosol] + Hg2+ [cytosol] → ADP [cytosol] + H+ [cytosol] + Hg2+ [periplasm] + phosphate [cytosol]

172. Hg2+ diffusion extracellular to periplasm (HG2tex)
   Hg2+ [extracellular space] ⇌ Hg2+ [periplasm]

173. L-histidine diffusion extracellular to periplasm (HIS_Ltex)
   L-histidine [extracellular space] ⇌ L-histidine [periplasm]

174. L-histidine transport via ABC system, periplasmatic (HISabcpp), EC 3.6.3.21
   ATP [cytosol] + H2O [cytosol] + L-histidine [periplasm] → ADP [cytosol] + H+ [cytosol] + L-histidine [cytosol] + phosphate [cytosol]

175. Hypoxanthine diffusion extracellular to periplasm (HXANtex)
   Hypoxanthine [extracellular space] ⇌ Hypoxanthine [periplasm]

176. Hypoxanthine transport irreversible, periplasmatic (HYXNtipp)
   Hypoxanthine [periplasm] → Hypoxanthine [cytosol]

177. proton diffusion extracellular to periplasm (Htex)
   H+ [extracellular space] ⇌ H+ [periplasm]

178. L-isoleucine diffusion extracellular to periplasm (ILE_Ltex)
   L-isoleucine [extracellular space] ⇌ L-isoleucine [periplasm]

179. L-isoleucine reversible transport via proton symport, periplasmatic (ILEt2rpp)
   H+ [periplasm] + L-isoleucine [periplasm] ⇌ H+ [cytosol] + L-isoleucine [cytosol]

180. Indole diffusion extracellular to periplasm (INDOLEtex)
   Indole [extracellular space] ⇌ Indole [periplasm]

181. Indole transport via proton symport, reversible, periplasmatic (INDOLEt2rpp)
   H+ [periplasm] + Indole [periplasm] ⇌ H+ [cytosol] + Indole [cytosol]

182. Inosine diffusion extracellular to periplasm (INStex)
   Inosine [extracellular space] ⇌ Inosine [periplasm]

183. Inosine Transport in via Proton Symport, Reversible, periplasmatic (INSt2pp)
   H+ [periplasm] + Inosine [periplasm] ⇌ H+ [cytosol] + Inosine [cytosol]

184. potassium diffusion extracellular to periplasm (Ktex)
   potassium [extracellular space] ⇌ potassium [periplasm]

185. potassium transport via uniport reversible (facilitated diffusion), periplasmatic (Kt1rpp)
   potassium [periplasm] ⇌ potassium [cytosol]

186. potassium proton antiporter irreversible, periplasmatic (Kt3pp)
   H+ [periplasm] + potassium [cytosol] → H+ [cytosol] + potassium [periplasm]

187. D-lactate diffusion extracellular to periplasm (LAC_Dtex)
   D-lactate [extracellular space] ⇌ D-lactate [periplasm]

188. D-Lactate Transport via Proton Symport, periplasmatic (D_LACt2pp)
   H+ [periplasm] + D-lactate [periplasm] ⇌ H+ [cytosol] + D-lactate [cytosol]

189. L-lactate diffusion extracellular to periplasm (LAC_Ltex)
   L-lactate [extracellular space] ⇌ L-lactate [periplasm]

190. L-Lactate Reversible Transport via Proton Symport, periplasmatic (L_LACt2rpp)
   H+ [periplasm] + L-lactate [periplasm] ⇌ H+ [cytosol] + L-lactate [cytosol]

191. L-leucine diffusion extracellular to periplasm (LEU_Ltex)
   L-leucine [extracellular space] ⇌ L-leucine [periplasm]

192. L-leucine reversible transport via proton symport, periplasmatic (LEUt2rpp)
   H+ [periplasm] + L-leucine [periplasm] ⇌ H+ [cytosol] + L-leucine [cytosol]

193. Maltohexaose diffusion extracellular to periplasm (MALTHXtex)
   Maltohexaose [extracellular space] ⇌ Maltohexaose [periplasm]

194. maltohexaose transport via ABC system, periplasmatic (MALTHXabcpp)
   ATP [cytosol] + H2O [cytosol] + Maltohexaose [periplasm] → ADP [cytosol] + H+ [cytosol] + Maltohexaose [cytosol] + phosphate [cytosol]

195. maltotriose diffusion extracellular to periplasm (MALTTRtex)
   maltotriose [extracellular space] ⇌ maltotriose [periplasm]

196. Maltotriose transport via ABC system, periplasmatic (MALTTRabcpp), EC 3.6.3
   ATP [cytosol] + H2O [cytosol] + maltotriose [periplasm] → ADP [cytosol] + H+ [cytosol] + maltotriose [cytosol] + phosphate [cytosol]

197. Maltose diffusion extracellular to periplasm (MALTtex)
   Maltose [extracellular space] ⇌ Maltose [periplasm]

198. maltose transport via ABC system, periplasmatic (MALTabcpp), EC 3.6.3.19
   ATP [cytosol] + H2O [cytosol] + Maltose [periplasm] → ADP [cytosol] + H+ [cytosol] + Maltose [cytosol] + phosphate [cytosol]

199. maltose transport via PEP:Pyr PTS, periplasmatic (MALTptspp)
   Maltose [periplasm] + Phosphoenolpyruvate [cytosol] → Maltose 6-phosphate [cytosol] + Pyruvate [cytosol]

200. D-Mannose 6-phosphate diffusion extracellular to periplasm (MAN6Ptex)
   D-Mannose 6-phosphate [extracellular space] ⇌ D-Mannose 6-phosphate [periplasm]

201. Mannose-6-phosphate transport via phosphate antiport, periplasmatic (MAN6Pt6_2pp)
   D-Mannose 6-phosphate [periplasm] + 2 phosphate [cytosol] → D-Mannose 6-phosphate [cytosol] + 2 phosphate [periplasm]

202. mannotriose (beta-1,4) diffusion extracellular to periplasm (MANTRtex)
   mannotriose (beta-1,4) [extracellular space] ⇌ mannotriose (beta-1,4) [periplasm]

203. mannotriose transport via ABC transporter, periplasmatic (MANTRabcpp)
   ATP [cytosol] + H2O [cytosol] + mannotriose (beta-1,4) [periplasm] → ADP [cytosol] + H+ [cytosol] + mannotriose (beta-1,4) [cytosol] + phosphate [cytosol]

204. D-Mannose diffusion extracellular to periplasm (MANtex)
   D-Mannose [extracellular space] ⇌ D-Mannose [periplasm]

205. mannose transport via ABC transporter, periplasmatic (MANabcpp)
   ATP [cytosol] + H2O [cytosol] + D-Mannose [periplasm] → ADP [cytosol] + H+ [cytosol] + D-Mannose [cytosol] + phosphate [cytosol]

206. D-mannose transport via PEP:Pyr PTS, periplasmatic (MANptspp)
   D-Mannose [periplasm] + Phosphoenolpyruvate [cytosol] → D-Mannose 6-phosphate [cytosol] + Pyruvate [cytosol]

207. Melibiose diffusion extracellular to periplasm (MELIBtex)
   Melibiose [extracellular space] ⇌ Melibiose [periplasm]

208. melibiose transport via ABC system (import), periplasmatic (MELIBabcpp)
   ATP [cytosol] + H2O [cytosol] + Melibiose [periplasm] → ADP [cytosol] + H+ [cytosol] + Melibiose [cytosol] + phosphate [cytosol]

209. L-methionyl-L-alanine diffusion extracellular to periplasm (METALAtex)
   L-methionyl-L-alanine [extracellular space] ⇌ L-methionyl-L-alanine [periplasm]

210. L-methionyl-L-alanine transport via ABC system, periplasmatic (METALAabcpp)
   ATP [cytosol] + H2O [cytosol] + L-methionyl-L-alanine [periplasm] → ADP [cytosol] + H+ [cytosol] + L-methionyl-L-alanine [cytosol] + phosphate [cytosol]

211. L-methionine-R-sulfoxide diffusion extracellular to periplasm (METSOX_R_Ltex)
   L-methionine-R-sulfoxide [extracellular space] ⇌ L-methionine-R-sulfoxide [periplasm]

212. L-methionine R-oxide transport via ABC system, periplasmatic (METSOX2abcpp)
   ATP [cytosol] + H2O [cytosol] + L-methionine-R-sulfoxide [periplasm] → ADP [cytosol] + H+ [cytosol] + L-methionine-R-sulfoxide [cytosol] + phosphate [cytosol]

213. L-Methionine Sulfoxide diffusion extracellular to periplasm (METSOX_S_Ltex)
   L-Methionine Sulfoxide [extracellular space] ⇌ L-Methionine Sulfoxide [periplasm]

214. L-methionine S-oxide transport via ABC system, periplasmatic (METSOX1abcpp)
   ATP [cytosol] + H2O [cytosol] + L-Methionine Sulfoxide [periplasm] → ADP [cytosol] + H+ [cytosol] + L-Methionine Sulfoxide [cytosol] + phosphate [cytosol]

215. D-Methionine diffusion extracellular to periplasm (MET_Dtex)
   D-Methionine [extracellular space] ⇌ D-Methionine [periplasm]

216. D-methionine transport via ABC system, periplasmatic (METDabcpp)
   ATP [cytosol] + H2O [cytosol] + D-Methionine [periplasm] → ADP [cytosol] + H+ [cytosol] + D-Methionine [cytosol] + phosphate [cytosol]

217. L-methionine diffusion extracellular to periplasm (MET_Ltex)
   L-methionine [extracellular space] ⇌ L-methionine [periplasm]

218. L-methionine transport via ABC system, periplasmatic (METabcpp)
   ATP [cytosol] + H2O [cytosol] + L-methionine [periplasm] → ADP [cytosol] + H+ [cytosol] + L-methionine [cytosol] + phosphate [cytosol]

219. magnesium diffusion extracellular to periplasm (MG2tex)
   magnesium [extracellular space] ⇌ magnesium [periplasm]

220. magnesium transport via ABC system, periplasmatic (MG2abcpp)
   ATP [cytosol] + H2O [cytosol] + magnesium [periplasm] → ADP [cytosol] + H+ [cytosol] + magnesium [cytosol] + phosphate [cytosol]

221. Mn2+ diffusion extracellular to periplasm (MN2tex)
   Mn2+ [extracellular space] ⇌ Mn2+ [periplasm]

222. manganese transport in via proton symport, periplasmatic (MNt2pp)
   H+ [periplasm] + Mn2+ [periplasm] → H+ [cytosol] + Mn2+ [cytosol]

223. D-Mannitol diffusion extracellular to periplasm (MNLtex)
   D-Mannitol [extracellular space] ⇌ D-Mannitol [periplasm]

224. mannitol transport via PEP:Pyr PTS, periplasmatic (MNLptspp)
   D-Mannitol [periplasm] + Phosphoenolpyruvate [cytosol] → D-Mannitol 1-phosphate [cytosol] + Pyruvate [cytosol]

225. Sodium diffusion extracellular to periplasm (NA1tex)
   Sodium [extracellular space] ⇌ Sodium [periplasm]

226. Sodium Proton Antiporter (H:Na Is 1:1), periplasmatic (NAt3_1pp)
   H+ [periplasm] + Sodium [cytosol] ⇌ H+ [cytosol] + Sodium [periplasm]

227. Transport of Ammonium ion, periplasmatic (NH4tbpp)
   Ammonium [periplasm] ⇌ Ammonium [cytosol]

228. Ammonium diffusion extracellular to periplasm (NH4tex)
   Ammonium [extracellular space] ⇌ Ammonium [periplasm]

229. O2 transport in via diffusion, periplasmatic (O2t5ipp)
   O2 [periplasm] → O2 [cytosol]

230. O2 diffusion extracellular to periplasm (O2tex)
   O2 [extracellular space] ⇌ O2 [periplasm]

231. octadecanoate (n-C18:0) diffusion extracellular to periplasm (OCDCAtex)
   octadecanoate (n-C18:0) [extracellular space] ⇌ octadecanoate (n-C18:0) [periplasm]

232. Octadecanoate transport via proton symport, periplasmatic (OCDCAt2pp)
   H+ [periplasm] + octadecanoate (n-C18:0) [periplasm] → H+ [cytosol] + octadecanoate (n-C18:0) [cytosol]

233. Ornithine diffusion extracellular to periplasm (ORNtex)
   Ornithine [extracellular space] ⇌ Ornithine [periplasm]

234. ornithine transport via ABC system, periplasmatic (ORNabcpp), EC 3.6.3.21
   ATP [cytosol] + H2O [cytosol] + Ornithine [periplasm] → ADP [cytosol] + H+ [cytosol] + Ornithine [cytosol] + phosphate [cytosol]

235. putrescine/ornithine antiporter, periplasmatic (PTRCORNt7pp)
   Ornithine [cytosol] + Putrescine [periplasm] ⇌ Ornithine [periplasm] + Putrescine [cytosol]

236. Oxalate secretion by diffusion, periplasmatic (OXAtepp)
   oxalate(2-) [cytosol] → oxalate(2-) [periplasm]

237. oxalate(2-) diffusion extracellular to periplasm (OXAtex)
   oxalate(2-) [extracellular space] ⇌ oxalate(2-) [periplasm]

238. Lead diffusion extracellular to periplasm (PBtex)
   Lead [extracellular space] ⇌ Lead [periplasm]

239. Lead (Pb+2) ABC transporter, periplasmatic (PBtpp)
   ATP [cytosol] + H2O [cytosol] + Lead [cytosol] → ADP [cytosol] + H+ [cytosol] + Lead [periplasm] + phosphate [cytosol]

240. Protoheme diffusion extracellular to periplasm (PHEMEtex)
   Protoheme [extracellular space] ⇌ Protoheme [periplasm]

241. Heme transport via ABC system, periplasmatic (HEMEtipp)
   ATP [cytosol] + H2O [cytosol] + Protoheme [periplasm] → ADP [cytosol] + H+ [cytosol] + Protoheme [cytosol] + phosphate [cytosol]

242. L-phenylalanine diffusion extracellular to periplasm (PHE_Ltex)
   L-phenylalanine [extracellular space] ⇌ L-phenylalanine [periplasm]

243. L-phenylalanine reversible transport via proton symport, periplasmatic (PHEt2rpp)
   H+ [periplasm] + L-phenylalanine [periplasm] ⇌ H+ [cytosol] + L-phenylalanine [cytosol]

244. phosphate transport via ABC system, periplasmatic (PIabcpp)
   ATP [cytosol] + H2O [cytosol] + phosphate [periplasm] → ADP [cytosol] + H+ [cytosol] + 2 phosphate [cytosol]

245. PIt6b irreversible, periplasmatic (PIt6bipp)
   H+ [periplasm] + phosphate [periplasm] → H+ [cytosol] + phosphate [cytosol]

246. PIt7ir, periplasmatic (PIt7irpp)
   3 Sodium [periplasm] + phosphate [periplasm] → 3 Sodium [cytosol] + phosphate [cytosol]

247. hydrogenphosphate diffusion extracellular to periplasm (PItex)
   phosphate [extracellular space] ⇌ phosphate [periplasm]

248. Diphosphate export via proton symport, periplasmatic (PPIt2epp)
   H+ [cytosol] + Diphosphate [cytosol] → H+ [periplasm] + Diphosphate [periplasm]

249. Diphosphate diffusion extracellular to periplasm (PPItex)
   Diphosphate [extracellular space] ⇌ Diphosphate [periplasm]

250. Phenylpropanoate diffusion extracellular to periplasm (PPPNtex)
   Phenylpropanoate [extracellular space] ⇌ Phenylpropanoate [periplasm]

251. 3-phenylpropionate transport via proton symport, reversible, periplasmatic (PPPNt2rpp)
   H+ [periplasm] + Phenylpropanoate [periplasm] ⇌ H+ [cytosol] + Phenylpropanoate [cytosol]

252. L-proline diffusion extracellular to periplasm (PRO_Ltex)
   L-proline [extracellular space] ⇌ L-proline [periplasm]

253. L-proline transport via ABC system, periplasmatic (PROabcpp)
   ATP [cytosol] + H2O [cytosol] + L-proline [periplasm] → ADP [cytosol] + H+ [cytosol] + phosphate [cytosol] + L-proline [cytosol]

254. proline transporter, periplasmatic (PROt4rpp)
   Sodium [periplasm] + L-proline [periplasm] ⇌ Sodium [cytosol] + L-proline [cytosol]

255. Putrescine diffusion extracellular to periplasm (PTRCtex)
   Putrescine [extracellular space] ⇌ Putrescine [periplasm]

256. Putrescine-ABC transport, periplasmatic (PTRCabcpp), EC 3.6.3.31
   ATP [cytosol] + H2O [cytosol] + Putrescine [periplasm] → ADP [cytosol] + H+ [cytosol] + phosphate [cytosol] + Putrescine [cytosol]

257. putrescine transport in via proton symport, periplasmatic (PTRCt2pp)
   H+ [periplasm] + Putrescine [periplasm] → H+ [cytosol] + Putrescine [cytosol]

258. Raffinose diffusion extracellular to periplasm (RAFFINtex)
   Raffinose [extracellular space] ⇌ Raffinose [periplasm]

259. raffinose transport via ABC system (import), periplasmatic (RAFFabcpp)
   ATP [cytosol] + H2O [cytosol] + Raffinose [periplasm] → ADP [cytosol] + H+ [cytosol] + phosphate [cytosol] + Raffinose [cytosol]

260. D-ribose diffusion extracellular to periplasm (RIB_Dtex)
   D-ribose [extracellular space] ⇌ D-ribose [periplasm]

261. D-ribose transport via ABC system, periplasmatic (RIBabcpp), EC 3.6.3.17
   ATP [cytosol] + H2O [cytosol] + D-ribose [periplasm] → ADP [cytosol] + H+ [cytosol] + phosphate [cytosol] + D-ribose [cytosol]

262. D-ribose transport out via ABC system, periplasmatic (RIBABCtepp)
   ATP [cytosol] + H2O [cytosol] + D-ribose [cytosol] → ADP [cytosol] + H+ [cytosol] + phosphate [cytosol] + D-ribose [periplasm]

263. Salicin diffusion extracellular to periplasm (SALCNtex)
   Salicin [extracellular space] ⇌ Salicin [periplasm]

264. salicin transport via PEP:Pyr PTS, periplasmatic (SALCptspp)
   Phosphoenolpyruvate [cytosol] + Salicin [periplasm] → Pyruvate [cytosol] + Salicin 6-phosphate [cytosol]

265. D-glucitol diffusion extracellular to periplasm (SBT_Dtex)
   D-glucitol [extracellular space] ⇌ D-glucitol [periplasm]

266. D sorbitol transport via PEPPyr PTS, periplasmatic (SBTptspp)
   Phosphoenolpyruvate [cytosol] + D-glucitol [periplasm] → Pyruvate [cytosol] + D-Sorbitol 6-phosphate [cytosol]

267. L-serine diffusion extracellular to periplasm (SER_Ltex)
   L-serine [extracellular space] ⇌ L-serine [periplasm]

268. L-serine reversible transport via proton symport, periplasmatic (SERt2rpp)
   H+ [periplasm] + L-serine [periplasm] ⇌ H+ [cytosol] + L-serine [cytosol]

269. Siroheme diffusion extracellular to periplasm (SHEMEtex)
   Siroheme [extracellular space] ⇌ Siroheme [periplasm]

270. Siroheme transport via ABC system, periplasmatic (SHEMEabcpp)
   ATP [cytosol] + H2O [cytosol] + Siroheme [periplasm] → ADP [cytosol] + H+ [cytosol] + phosphate [cytosol] + Siroheme [cytosol]

271. sulfate diffusion extracellular to periplasm (SO4tex)
   sulfate [extracellular space] ⇌ sulfate [periplasm]

272. sulfate transport in via proton symport, periplasmatic (SO4t2pp)
   H+ [periplasm] + sulfate [periplasm] ⇌ H+ [cytosol] + sulfate [cytosol]

273. sulfate transport via ABC system, periplasmatic (SULabcpp), EC 3.6.3.25
   ATP [cytosol] + H2O [cytosol] + sulfate [periplasm] → ADP [cytosol] + H+ [cytosol] + phosphate [cytosol] + sulfate [cytosol]

274. Spermidine diffusion extracellular to periplasm (SPMDtex)
   Spermidine [extracellular space] ⇌ Spermidine [periplasm]

275. spermidine transport via ABC system, periplasmatic (SPMDabcpp), EC 3.6.3.31
   ATP [cytosol] + H2O [cytosol] + Spermidine [periplasm] → ADP [cytosol] + H+ [cytosol] + phosphate [cytosol] + Spermidine [cytosol]

276. Succinate diffusion extracellular to periplasm (SUCCtex)
   Succinate [extracellular space] ⇌ Succinate [periplasm]

277. Succintate transport via proton symport (3 H), periplasmatic (SUCCt2_3pp)
   3 H+ [periplasm] + Succinate [periplasm] → 3 H+ [cytosol] + Succinate [cytosol]

278. succinate transport via proton symport, periplasmatic (SUCCt2rpp)
   H+ [periplasm] + Succinate [periplasm] ⇌ H+ [cytosol] + Succinate [cytosol]

279. Sucrose diffusion extracellular to periplasm (SUCRtex)
   Sucrose [extracellular space] ⇌ Sucrose [periplasm]

280. sucrose transport via PEP:Pyr PTS, periplasmatic (SUCptspp)
   Phosphoenolpyruvate [cytosol] + Sucrose [periplasm] → Pyruvate [cytosol] + Sucrose 6-phosphate [cytosol]

281. Taurine diffusion extracellular to periplasm (TAURtex)
   Taurine [extracellular space] ⇌ Taurine [periplasm]

282. Taurocholate diffusion extracellular to periplasm (TCHOLAtex)
   taurocholate [extracellular space] ⇌ taurocholate [periplasm]

283. taurochenodeoxycholate diffusion extracellular to periplasm (TDCHOLAtex)
   taurochenodeoxycholate [extracellular space] ⇌ taurochenodeoxycholate [periplasm]

284. Thiamin diffusion extracellular to periplasm (THMtex)
   Thiamin [extracellular space] ⇌ Thiamin [periplasm]

285. thiamine transport via ABC system, periplasmatic (THMabcpp)
   ATP [cytosol] + H2O [cytosol] + Thiamin [periplasm] → ADP [cytosol] + H+ [cytosol] + phosphate [cytosol] + Thiamin [cytosol]

286. Thymidine diffusion extracellular to periplasm (THYMDtex)
   Thymidine [extracellular space] ⇌ Thymidine [periplasm]

287. Thymidine Transport in via Proton Symport Reversible, periplasmatic (THMDt2rpp)
   H+ [periplasm] + Thymidine [periplasm] ⇌ H+ [cytosol] + Thymidine [cytosol]

288. Trimethylamine N-oxide diffusion extracellular to periplasm (TMAOtex)
   Trimethylamine N-oxide [extracellular space] ⇌ Trimethylamine N-oxide [periplasm]

289. trimethylamine diffusion extracellular to periplasm (TMAtex)
   trimethylamine [extracellular space] ⇌ trimethylamine [periplasm]

290. Trehalose diffusion extracellular to periplasm (TREtex)
   Trehalose [extracellular space] ⇌ Trehalose [periplasm]

291. trehalose transport via PEP:Pyr PTS, periplasmatic (TREptspp), EC 2.7.1.69
   Phosphoenolpyruvate [cytosol] + Trehalose [periplasm] → Pyruvate [cytosol] + alpha,alpha-Trehalose 6-phosphate [cytosol]

292. tetradecanoate (n-C14:0) diffusion extracellular to periplasm (TTDCAtex)
   tetradecanoate (n-C14:0) [extracellular space] ⇌ tetradecanoate (n-C14:0) [periplasm]

293. Tetradecanoate transport via proton symport, periplasmatic (TTDCAt2pp)
   H+ [periplasm] + tetradecanoate (n-C14:0) [periplasm] → H+ [cytosol] + tetradecanoate (n-C14:0) [cytosol]

294. Tyr-194 of apo-glycogenin protein (primer for glycogen synthesis) diffusion extracellular to periplasm (TYR_GGNtex)
   Tyr-194 of apo-glycogenin protein (primer for glycogen synthesis) [extracellular space] ⇌ Tyr-194 of apo-glycogenin protein (primer for glycogen synthesis) [periplasm]

295. L-tyrosine diffusion extracellular to periplasm (TYR_Ltex)
   L-tyrosine [extracellular space] ⇌ L-tyrosine [periplasm]

296. L-tyrosine reversible transport via proton symport, periplasmatic (TYRt2rpp)
   H+ [periplasm] + L-tyrosine [periplasm] ⇌ H+ [cytosol] + L-tyrosine [cytosol]

297. uracil diffusion extracellular to periplasm (URAtex)
   uracil [extracellular space] ⇌ uracil [periplasm]

298. uracil transport in via proton symport, periplasmatic (URAt2pp)
   H+ [periplasm] + uracil [periplasm] → H+ [cytosol] + uracil [cytosol]

299. Uridine diffusion extracellular to periplasm (URItex)
   Uridine [extracellular space] ⇌ Uridine [periplasm]

300. Uridine Transport in via Proton Symport Reversible, periplasmatic (URIt2rpp)
   H+ [periplasm] + Uridine [periplasm] ⇌ H+ [cytosol] + Uridine [cytosol]

301. L-valine diffusion extracellular to periplasm (VAL_Ltex)
   L-valine [extracellular space] ⇌ L-valine [periplasm]

302. L-valine reversible transport via proton symport, periplasmatic (VALt2rpp)
   H+ [periplasm] + L-valine [periplasm] ⇌ H+ [cytosol] + L-valine [cytosol]

303. Xanthine diffusion extracellular to periplasm (XANtex)
   Xanthine [extracellular space] ⇌ Xanthine [periplasm]

304. xanthine transport in via proton symport, periplasmatic (XANt2pp)
   H+ [periplasm] + Xanthine [periplasm] → H+ [cytosol] + Xanthine [cytosol]

305. Zinc diffusion extracellular to periplasm (ZN2tex)
   Zinc [extracellular space] ⇌ Zinc [periplasm]

306. zinc transport via ABC system, periplasmatic (ZNabcpp), EC 3.6.3.5
   ATP [cytosol] + H2O [cytosol] + Zinc [periplasm] → ADP [cytosol] + H+ [cytosol] + phosphate [cytosol] + Zinc [cytosol]